Organism: Sphaerotilus mobilis. Proteins placed by automatic annotation (unreviewed entries).

Other members. Genes: EV685_3972 (A0A4Q7L9E1)

Pathway: siroheme biosynthesis (porphyrin-containing compound metabolism) in Sphaerotilus mobilis.
